One subsystem of EMBL GEMs Chromobacterium violaceum ATCC 12472, a genome-scale metabolic model of Chromobacterium violaceum ATCC 12472: 13 reactions and 12 genes.
The model file names no subsystems; reactions are grouped by the subsystem or pathway that their identifiers have in BiGG, VMH, KEGG or MetaCyc, so a group may be only a fragment of its pathway.

reaction | equation | compartment | EC | gene rule | PMID
Glucose 6-phosphate dehydrogenase | D-Glucose 6-phosphate + NADP+ <-> 6-phospho-D-glucono-1,5-lactone + H+ + NADPH | cytosol | 1.1.1.49 | zwf [WP_011133700_1] | -
6-phosphogluconolactonase | 6-phospho-D-glucono-1,5-lactone + H2O -> 6-Phospho-D-gluconate + H+ | cytosol | 3.1.1.31 | pgl [WP_043595184_1] | -
6-phosphogluconate dehydratase | 6-Phospho-D-gluconate -> 2-Dehydro-3-deoxy-D-gluconate 6-phosphate + H2O | cytosol | 4.2.1.12 | edd [WP_011133699_1] | -
2-dehydro-3-deoxy-phosphogluconate aldolase | 2-Dehydro-3-deoxy-D-gluconate 6-phosphate -> Glyceraldehyde 3-phosphate + Pyruvate | cytosol | 4.1.2.55 | CV_RS00635 [WP_011133698_1] | -
Transaldolase | Glyceraldehyde 3-phosphate + Sedoheptulose 7-phosphate <-> D-Erythrose 4-phosphate + D-Fructose 6-phosphate | cytosol | 2.2.1.2 | tal [WP_011134119_1] or CV_RS11040 [WP_011135794_1] | -
Transketolase | D-Erythrose 4-phosphate + D-Xylulose 5-phosphate <-> D-Fructose 6-phosphate + Glyceraldehyde 3-phosphate | cytosol | 2.2.1.1 | tkt [WP_011133746_1] or WP_043597876.1 | -
Transketolase | Alpha-D-Ribose 5-phosphate + D-Xylulose 5-phosphate <-> Glyceraldehyde 3-phosphate + Sedoheptulose 7-phosphate | cytosol | 2.2.1.1 | tkt [WP_011133746_1] or WP_043597876.1 | -
Phosphofructokinase (s7p) | ATP + Sedoheptulose 7-phosphate -> ADP + H+ + Sedoheptulose 1,7-bisphosphate | cytosol | 2.7.1.11 | CV_RS08555 [WP_011135297_1] | -
Sedoheptulose-bisphosphatase | H2O + Sedoheptulose 1,7-bisphosphate -> Phosphate + Sedoheptulose 7-phosphate | cytosol | 3.1.3.37 | - | -
Glucose 6 phosphate isomerase | D-Glucose 6-phosphate <-> Beta D glucose 6 phosphate | cytosol | 5.3.1.9 | pgi [WP_011135916_1] | -
Beta-D-Glucose-6-phosphate NADP+ 1-oxoreductase | NADP+ + Beta D glucose 6 phosphate -> 6-phospho-D-glucono-1,5-lactone + H+ + NADPH | cytosol | 1.1.1.49 | zwf [WP_011133700_1] | -
Ribose-5-phosphate isomerase | Alpha-D-Ribose 5-phosphate <-> D-Ribulose 5-phosphate | cytosol | 5.3.1.6 | rpiA [WP_011134814_1] | -
Ribulose 5-phosphate 3-epimerase | D-Ribulose 5-phosphate <-> D-Xylulose 5-phosphate | cytosol | 5.1.3.1 | rpe [WP_011135730_1] | -

Subsystem: Pentose phosphate pathway